Phenylacetate degradation in Slackia piriformis YIT 12062

Class: Aromatic compound metabolism. Proteins placed by automatic annotation (unreviewed entries).

Member: phenylacetate--CoA ligase (EC 6.2.1.30). Genes: HMPREF9451_00770 (K0YKS7), HMPREF9451_00763 (K0YX14)
  2-phenylacetate + ATP + CoA = phenylacetyl-CoA + AMP + diphosphate [RHEA:20956]
